Organism: Stenomitos frigidus ULC18. Proteins placed by automatic annotation (unreviewed entries).

Member: phosphatidylglycerol--prolipoprotein diacylglyceryl transferase (EC 2.5.1.145). Genes: lgt (C7B82_27635, A0A2T1DUT6)
  L-cysteinyl-[prolipoprotein] + a 1,2-diacyl-sn-glycero-3-phospho-(1'-sn-glycerol) = an S-1,2-diacyl-sn-glyceryl-L-cysteinyl-[prolipoprotein] + sn-glycerol 1-phosphate + H(+) [RHEA:56712]

Pathway: lipoprotein biosynthesis (diacylglyceryl transfer) (protein modification) in Stenomitos frigidus ULC18.
